Polyprenyl Metabolism in Nocardia carnea NBRC 14403
Subsystem of EMBL GEMs Nocardia carnea NBRC 14403, a genome-scale metabolic model of Nocardia carnea NBRC 14403. It holds 4 reactions and 1 gene.
The model file names no subsystems; reactions are grouped by the subsystem or pathway that their identifiers have in BiGG, VMH, KEGG or MetaCyc, so a group may be only a fragment of its pathway.

1. DCPDPS
   Farnesyl diphosphate + 7 Isopentenyl diphosphate -> 7 Diphosphate + (E,E,E,E,E,E,E,Z,Z) Decaprenyl diphosphate  (cytosol)

2. UDPDPS2
   Isopentenyl diphosphate + (E,E,E,E,E,E,E,Z,Z) Decaprenyl diphosphate -> Diphosphate + Undecaprenyl diphosphate  (cytosol)
   Genes: WP_033244762.1

3. Decaprenyl synthase, EC 2.5.1.91
   Farnesyl diphosphate + 7 Isopentenyl diphosphate -> 7 Diphosphate + All trans Decaprenyl diphosphate  (cytosol)

4. Undecaprenyl-diphosphate synthase
   Isopentenyl diphosphate + All trans Decaprenyl diphosphate -> Diphosphate + Undecaprenyl diphosphate  (cytosol)
   Genes: WP_033244762.1